# RNA biosynthesis > DNA-dependent RNA polymerase (Pol) complexes > Pol IV catalytic components

Organism: Zostera marina
Source: MapMan bin assignment (PLAZA 5.0)

RNA biosynthesis > DNA-dependent RNA polymerase (Pol) complexes > Pol IV catalytic components > subunit 1 (1):
Zosma05g31970

RNA biosynthesis > DNA-dependent RNA polymerase (Pol) complexes > Pol IV catalytic components > subunit 2 (1):
Zosma01g04750

Identifier: 15.1.4
Parent bin: RNA biosynthesis > DNA-dependent RNA polymerase (Pol) complexes
Child terms with annotated genes: RNA biosynthesis > DNA-dependent RNA polymerase (Pol) complexes > Pol IV catalytic components > subunit 1 (1); RNA biosynthesis > DNA-dependent RNA polymerase (Pol) complexes > Pol IV catalytic components > subunit 2 (1)
